Lyases: carbon-carbon lyases (EC 4.1) in the metabolic network bigg_iYO844 of Bacillus subtilis (strain 168)

- Glyoxalate carboligase (GLXCBL): H(+) + 2 glyoxylate => CO2 + 2-hydroxy-3-oxopropanoate [cytoplasm]. Genes: poxB. EC 4.1.1.47
- Sulfinoalanine decarboxylase (SALADC2): H(+) + L-cysteate => CO2 + taurine [cytoplasm]. EC 4.1.1.29, 4.1.1.15
- Oxalate decarboxylase (OXADC): H(+) + oxalate => CO2 + formate [cytoplasm]. Genes: oxdC or oxdD. EC 4.1.1.2
- 2 oxoglutarate decarboxylase (OXGDC): 2-oxoglutarate + H(+) => CO2 + succinate semialdehyde [cytoplasm]. Genes: menD. EC 4.1.1.71
- Phosphopantothenoylcysteine decarboxylase (PPCDC): H(+) + N-[(R)-4-phosphopantothenoyl]-L-cysteine => CO2 + (R)-4'-phosphopantetheine [cytoplasm]. Genes: coaBC. EC 4.1.1.36
- Phosphoenolpyruvate carboxykinase (PPCK): ATP + oxaloacetate => ADP + CO2 + phosphoenolpyruvate [cytoplasm]. Genes: pckA. EC 4.1.1.49
- Tartrate decarboxylase (TARTDC): H(+) + (2R,3R)-tartrate => (R)-glycerate + CO2 [cytoplasm]. Genes: ycsA. EC 4.1.1.73
- Uroporphyrinogen decarboxylase (uroporphyrinogen III) (UPPDC1): 4 H(+) + uroporphyrinogen III => 4 CO2 + coproporphyrinogen III [cytoplasm]. Genes: hemE. EC 4.1.1.37
- Hydroxymethylglutaryl-CoA lyase (HMGL): (3S)-3-hydroxy-3-methylglutaryl-CoA => acetyl-CoA + acetoacetate [cytoplasm]. Genes: ldeG. EC 4.1.3.4
- Indole-3-glycerol-phosphate synthase (IGPS): 1-(2-carboxyphenylamino)-1-deoxy-D-ribulose 5-phosphate + H(+) => CO2 + (1S,2R)-1-C-(indol-3-yl)glycerol 3-phosphate + H2O [cytoplasm]. Genes: trpC. EC 4.1.1.48
- Methylisocitrate lyase (MCITL2): (2S,3R)-3-hydroxybutane-1,2,3-tricarboxylate <=> pyruvate + succinate [cytoplasm]. Genes: mmgF. EC 4.1.3.30, 4.1.3.1
- Naphthoate synthase (NPHS): 2-succinylbenzoyl-CoA => CoA + 1,4-dihydroxy-2-naphthoate [cytoplasm]. Genes: menB. EC 4.1.3.36
- Tagatose-bisphosphate aldolase (TGBPA): D-tagatofuranose 1,6-bisphosphate + 2 H(+) <=> glyceraldehyde 3-phosphate + dihydroxyacetone phosphate [cytoplasm]. EC 4.1.2.40
- Dihydroneopterin aldolase (DHNPA_1): a 7,8-dihydroneopterin => 6-hydroxymethyl-7,8-dihydropterin + glycolaldehyde [cytoplasm]. Genes: folB. EC 4.1.2.25
- 2-dehydro-3-deoxy-phosphogluconate aldolase (EDA): 2-dehydro-3-deoxy-6-phospho-D-gluconate + 2 H(+) => glyceraldehyde 3-phosphate + pyruvate [cytoplasm]. Genes: kdgA. EC 4.1.2.14
- Fructose-bisphosphate aldolase (FBA): beta-D-fructose 1,6-bisphosphate + 2 H(+) <=> glyceraldehyde 3-phosphate + dihydroxyacetone phosphate [cytoplasm]. Genes: fbaA or iolJ. EC 4.1.2.13
- Orotidine-5'-phosphate decarboxylase (OMPDC): orotidine 5'-phosphate + H(+) => UMP + CO2 [cytoplasm]. Genes: pyrF. EC 4.1.1.23
- 5 dehydro 4 deoxyglucarate aldolase (GLCRAL_1): 5-dehydro-4-deoxy-D-glucarate => pyruvate + 2-hydroxy-3-oxopropanoate [cytoplasm]. EC 4.1.2.20
- Deoxyribose-phosphate aldolase (DRPA): glyceraldehyde 3-phosphate + acetaldehyde <=> 2-deoxy-D-ribose 5-phosphate + 2 H(+) [cytoplasm]. Genes: deoC. EC 4.1.2.4
- Rhamnulose-1-phosphate aldolase (RMPA): L-rhamnulose 1-phosphate <=> (S)-lactaldehyde + dihydroxyacetone phosphate [cytoplasm]. EC 4.1.2.19
- Lysine decarboxylase (LYSDC): L-lysine + H(+) => CO2 + cadaverine [cytoplasm]. Genes: yaaO. EC 4.1.1.18
- Adenosylmethionine decarboxylase (ADMDC): S-adenosyl 3-(methylsulfanyl)propylamine + CO2 <=> S-adenosyl-L-methionine + H(+) [cytoplasm]. Genes: speD. EC 4.1.1.50
- Diaminopimelate decarboxylase (DAPDC): H(+) + meso-2,6-diaminopimelate => L-lysine + CO2 [cytoplasm]. Genes: lysA. EC 4.1.1.20
- 3,4-Dihydroxy-2-butanone-4-phosphate synthase (DB4PS): D-ribulose 5-phosphate + H(+) => 2-hydroxy-3-oxobutyl phosphate + formate [cytoplasm]. Genes: ribBA. EC 4.1.99.12
- D Fructose 1 phosphate D glyceraldehyde 3 phosphate lyase (FBA2): beta-D-fructose 1-phosphate <=> D-glyceraldehyde + dihydroxyacetone phosphate [cytoplasm]. Genes: fbaA or iolJ. EC 4.1.2.13
- Aspartate 1-decarboxylase (ASP1DC): L-aspartate + H(+) => CO2 + beta-alanine [cytoplasm]. Genes: panD. EC 4.1.1.11
- Acetolactate decarboxylase (ACLDC): (2S)-2-acetolactate + H(+) => CO2 + (R)-acetoin [cytoplasm]. Genes: alsD. EC 4.1.1.5
- 4-aminobenzoate synthase (ADCL): 4-amino-4-deoxychorismate => H(+) + pyruvate + 4-aminobenzoate [cytoplasm]. Genes: pabC. EC 4.1.3.38
- Anthranilate synthase (ANS): chorismate + L-glutamine => anthranilate + H(+) + pyruvate + L-glutamate [cytoplasm]. Genes: pabA and trpE. EC 4.1.3.27
- Arginine decarboxylase (ARGDC): H(+) + L-arginine => CO2 + agmatine [cytoplasm]. Genes: speA. EC 4.1.1.19
